# Solute transport > carrier-mediated transport > MFS superfamily > molybdate anion transporter (MOT2)

Organism: Spirodela polyrhiza
Source: MapMan bin assignment (PLAZA 5.0)

Genes assigned to this bin (3):
- Spipo16G0022700
- Spipo4G0047500
- Spipo7G0058800

Identifier: 24.2.2.15
Parent bin: Solute transport > carrier-mediated transport > MFS superfamily
